Organism: Golovinomyces cichoracearum. Proteins placed by automatic annotation (unreviewed entries).

Member: deoxyhypusine monooxygenase (EC 1.14.99.29). Genes: LIA1 (GcM3_073032, A0A420IRX0)
  [eIF5A protein]-deoxyhypusine + AH2 + O2 = [eIF5A protein]-hypusine + A + H2O [RHEA:14101]

Pathway: eIF5A hypusination (protein modification) in Golovinomyces cichoracearum.
